Organism: Aquilegia oxysepala
Source: MapMan bin assignment (PLAZA 5.0)

Genes assigned to this bin (4):
Aqoxy3G00619, Aqoxy3G01523, Aqoxy3G01530, Aqoxy6G02901

MapMan bin: Protein modification > lipidation > glycophosphatidylinositol (GPI) anchor addition > GPI pre-assembly > mannosyltransferase-I complex > alpha-1,4-mannosyltransferase component PIG-M
Identifier: 18.3.4.1.3.1
Parent bin: Protein modification > lipidation > glycophosphatidylinositol (GPI) anchor addition > GPI pre-assembly > mannosyltransferase-I complex
